Organism: Chlorobium ferrooxidans DSM 13031. Proteins placed by automatic annotation (unreviewed entries).

Sub-pathway: FAD from FMN
Step 1 of 1: FAD synthase (EC 2.7.7.2); riboflavin kinase (EC 2.7.1.26). Genes: CferDRAFT_1207 (Q0YSJ9)
  FMN + ATP + H(+) = FAD + diphosphate [RHEA:17237]
  riboflavin + ATP = FMN + ADP + H(+) [RHEA:14357]

Pathway: FAD biosynthesis (cofactor biosynthesis) in Chlorobium ferrooxidans DSM 13031.
